Phosphatidylinositol signaling pathway in Laodelphax striatellus

Class: Signal transduction. Proteins placed by automatic annotation (unreviewed entries).

Other members. Genes: LSTR_LSTR002067 (A0A482XST8)
